Organism: Solanum melongena
Source: PlantRegMap (part 2 of 2)
Method: promoter scan with the factor's binding motif, no further support

Genes with the motif in their promoter, continued:
Sme2.5_10639.1_g00003.1, Sme2.5_00229.1_g00010.1, Sme2.5_16844.1_g00001.1, Sme2.5_05801.1_g00001.1, Sme2.5_05019.1_g00002.1, Sme2.5_06367.1_g00001.1, Sme2.5_05832.1_g00003.1, Sme2.5_01640.1_g00001.1, Sme2.5_07699.1_g00002.1, Sme2.5_05592.1_g00004.1, Sme2.5_04919.1_g00004.1, Sme2.5_06893.1_g00003.1, Sme2.5_00021.1_g00023.1, Sme2.5_01024.1_g00002.1, Sme2.5_01024.1_g00001.1, Sme2.5_22412.1_g00001.1, Sme2.5_03367.1_g00001.1, Sme2.5_30726.1_g00001.1, Sme2.5_01637.1_g00007.1, Sme2.5_29450.1_g00001.1, Sme2.5_00515.1_g00003.1, Sme2.5_28578.1_g00001.1, Sme2.5_00753.1_g00011.1, Sme2.5_00238.1_g00011.1, Sme2.5_11276.1_g00001.1,
Sme2.5_01249.1_g00001.1, Sme2.5_14423.1_g00001.1, Sme2.5_02726.1_g00007.1, Sme2.5_06655.1_g00007.1, Sme2.5_08413.1_g00003.1, Sme2.5_07282.1_g00001.1, Sme2.5_00235.1_g00006.1, Sme2.5_04705.1_g00002.1, Sme2.5_15696.1_g00002.1, Sme2.5_04709.1_g00007.1, Sme2.5_00351.1_g00004.1, Sme2.5_00900.1_g00003.1, Sme2.5_00819.1_g00005.1, Sme2.5_10541.1_g00002.1, Sme2.5_00114.1_g00023.1, Sme2.5_00835.1_g00007.1, Sme2.5_26878.1_g00001.1, Sme2.5_02865.1_g00003.1, Sme2.5_00765.1_g00006.1, Sme2.5_00150.1_g00004.1, Sme2.5_10667.1_g00001.1, Sme2.5_00282.1_g00009.1, Sme2.5_00027.1_g00015.1, Sme2.5_00543.1_g00007.1, Sme2.5_05974.1_g00002.1,
Sme2.5_02079.1_g00010.1, Sme2.5_01417.1_g00009.1, Sme2.5_02845.1_g00012.1, Sme2.5_00057.1_g00025.1, Sme2.5_04391.1_g00005.1, Sme2.5_15047.1_g00002.1, Sme2.5_01962.1_g00001.1, Sme2.5_18878.1_g00002.1, Sme2.5_04069.1_g00008.1, Sme2.5_01140.1_g00006.1, Sme2.5_00271.1_g00014.1, Sme2.5_03425.1_g00007.1, Sme2.5_00531.1_g00003.1, Sme2.5_00792.1_g00006.1, Sme2.5_00085.1_g00002.1, Sme2.5_00309.1_g00015.1, Sme2.5_00632.1_g00006.1, Sme2.5_04458.1_g00003.1, Sme2.5_01425.1_g00004.1, Sme2.5_08564.1_g00001.1, Sme2.5_00496.1_g00010.1, Sme2.5_00064.1_g00007.1, Sme2.5_08739.1_g00003.1, Sme2.5_00971.1_g00020.1, Sme2.5_03231.1_g00008.1,
Sme2.5_08713.1_g00003.1, Sme2.5_15882.1_g00001.1, Sme2.5_04043.1_g00003.1, Sme2.5_02198.1_g00008.1, Sme2.5_00125.1_g00018.1, Sme2.5_00125.1_g00003.1, Sme2.5_08305.1_g00002.1, Sme2.5_01013.1_g00012.1, Sme2.5_07926.1_g00002.1, Sme2.5_00029.1_g00020.1, Sme2.5_01071.1_g00011.1, Sme2.5_10508.1_g00002.1, Sme2.5_01170.1_g00013.1, Sme2.5_13041.1_g00002.1, Sme2.5_06482.1_g00002.1, Sme2.5_06694.1_g00002.1, Sme2.5_00658.1_g00006.1, Sme2.5_09815.1_g00001.1, Sme2.5_00004.1_g00010.1, Sme2.5_05023.1_g00004.1, Sme2.5_00085.1_g00004.1, Sme2.5_02661.1_g00006.1, Sme2.5_04531.1_g00003.1, Sme2.5_04208.1_g00001.1, Sme2.5_00284.1_g00010.1,
Sme2.5_12103.1_g00001.1, Sme2.5_04287.1_g00006.1, Sme2.5_01455.1_g00013.1, Sme2.5_06433.1_g00007.1, Sme2.5_01524.1_g00006.1, Sme2.5_01216.1_g00020.1, Sme2.5_02953.1_g00004.1, Sme2.5_09638.1_g00002.1, Sme2.5_25594.1_g00002.1, Sme2.5_09019.1_g00004.1, Sme2.5_10058.1_g00001.1, Sme2.5_00014.1_g00002.1, Sme2.5_00131.1_g00009.1, Sme2.5_00837.1_g00007.1, Sme2.5_18251.1_g00003.1, Sme2.5_03229.1_g00003.1, Sme2.5_00388.1_g00017.1, Sme2.5_07370.1_g00002.1, Sme2.5_07241.1_g00002.1, Sme2.5_04084.1_g00006.1, Sme2.5_04715.1_g00001.1, Sme2.5_02122.1_g00011.1, Sme2.5_02876.1_g00004.1, Sme2.5_29970.1_g00001.1, Sme2.5_06330.1_g00002.1,
Sme2.5_00431.1_g00005.1, Sme2.5_12847.1_g00002.1, Sme2.5_21782.1_g00001.1, Sme2.5_00104.1_g00007.1, Sme2.5_00280.1_g00017.1, Sme2.5_00699.1_g00010.1, Sme2.5_28045.1_g00001.1, Sme2.5_12345.1_g00001.1, Sme2.5_01625.1_g00006.1, Sme2.5_02888.1_g00001.1, Sme2.5_00281.1_g00004.1, Sme2.5_06633.1_g00004.1, Sme2.5_07684.1_g00004.1, Sme2.5_05784.1_g00006.1, Sme2.5_09455.1_g00002.1, Sme2.5_04350.1_g00007.1, Sme2.5_03460.1_g00004.1, Sme2.5_00499.1_g00004.1, Sme2.5_00135.1_g00022.1, Sme2.5_05594.1_g00003.1, Sme2.5_04620.1_g00006.1, Sme2.5_08487.1_g00001.1, Sme2.5_05210.1_g00002.1, Sme2.5_03935.1_g00004.1, Sme2.5_08964.1_g00001.1,
Sme2.5_08894.1_g00004.1, Sme2.5_05185.1_g00004.1, Sme2.5_03955.1_g00001.1, Sme2.5_07688.1_g00004.1, Sme2.5_09621.1_g00001.1, Sme2.5_03749.1_g00011.1, Sme2.5_01369.1_g00009.1, Sme2.5_00094.1_g00001.1, Sme2.5_22130.1_g00001.1, Sme2.5_01364.1_g00001.1, Sme2.5_12966.1_g00001.1, Sme2.5_00299.1_g00004.1, Sme2.5_03561.1_g00001.1, Sme2.5_17473.1_g00002.1, Sme2.5_05651.1_g00002.1, Sme2.5_14352.1_g00001.1, Sme2.5_01491.1_g00001.1, Sme2.5_00460.1_g00013.1, Sme2.5_04112.1_g00004.1, Sme2.5_00407.1_g00016.1, Sme2.5_27733.1_g00001.1, Sme2.5_04912.1_g00007.1, Sme2.5_21013.1_g00001.1, Sme2.5_07256.1_g00001.1, Sme2.5_02119.1_g00003.1,
Sme2.5_00606.1_g00014.1, Sme2.5_16363.1_g00002.1, Sme2.5_00776.1_g00005.1, Sme2.5_09453.1_g00001.1, Sme2.5_00396.1_g00025.1, Sme2.5_03071.1_g00011.1, Sme2.5_07484.1_g00002.1, Sme2.5_11494.1_g00001.1, Sme2.5_01023.1_g00007.1, Sme2.5_01675.1_g00003.1, Sme2.5_02185.1_g00010.1, Sme2.5_06449.1_g00002.1, Sme2.5_01060.1_g00008.1, Sme2.5_02693.1_g00004.1, Sme2.5_15762.1_g00001.1, Sme2.5_02033.1_g00004.1, Sme2.5_09694.1_g00001.1, Sme2.5_02754.1_g00007.1, Sme2.5_08775.1_g00002.1, Sme2.5_04396.1_g00004.1, Sme2.5_07605.1_g00003.1, Sme2.5_00162.1_g00008.1, Sme2.5_01322.1_g00006.1, Sme2.5_09630.1_g00002.1, Sme2.5_02064.1_g00001.1,
Sme2.5_04548.1_g00002.1, Sme2.5_02450.1_g00002.1, Sme2.5_06605.1_g00001.1, Sme2.5_02436.1_g00002.1, Sme2.5_13287.1_g00002.1, Sme2.5_04395.1_g00002.1, Sme2.5_03489.1_g00014.1, Sme2.5_02120.1_g00001.1, Sme2.5_00128.1_g00020.1, Sme2.5_00041.1_g00030.1, Sme2.5_01183.1_g00004.1, Sme2.5_00344.1_g00004.1, Sme2.5_01757.1_g00004.1, Sme2.5_10451.1_g00002.1, Sme2.5_05467.1_g00003.1, Sme2.5_24847.1_g00002.1, Sme2.5_01301.1_g00007.1, Sme2.5_00054.1_g00023.1, Sme2.5_01494.1_g00008.1, Sme2.5_12086.1_g00001.1, Sme2.5_00132.1_g00011.1, Sme2.5_01618.1_g00016.1, Sme2.5_06480.1_g00002.1, Sme2.5_05119.1_g00006.1, Sme2.5_09305.1_g00003.1,
Sme2.5_09942.1_g00001.1, Sme2.5_11506.1_g00001.1, Sme2.5_05178.1_g00003.1, Sme2.5_01611.1_g00006.1, Sme2.5_04829.1_g00004.1, Sme2.5_03362.1_g00004.1, Sme2.5_04909.1_g00002.1, Sme2.5_01103.1_g00003.1, Sme2.5_06927.1_g00006.1, Sme2.5_04294.1_g00001.1, Sme2.5_01892.1_g00006.1, Sme2.5_00225.1_g00017.1, Sme2.5_05294.1_g00001.1, Sme2.5_10428.1_g00004.1, Sme2.5_07985.1_g00002.1, Sme2.5_00339.1_g00001.1, Sme2.5_06802.1_g00002.1, Sme2.5_01521.1_g00008.1, Sme2.5_24195.1_g00001.1, Sme2.5_04393.1_g00002.1, Sme2.5_29362.1_g00001.1, Sme2.5_16735.1_g00001.1, Sme2.5_00036.1_g00028.1, Sme2.5_01465.1_g00003.1, Sme2.5_01218.1_g00004.1,
Sme2.5_07216.1_g00004.1, Sme2.5_00064.1_g00002.1, Sme2.5_03057.1_g00002.1, Sme2.5_01648.1_g00003.1, Sme2.5_00059.1_g00016.1, Sme2.5_00917.1_g00005.1, Sme2.5_00110.1_g00009.1, Sme2.5_07805.1_g00001.1, Sme2.5_01237.1_g00003.1, Sme2.5_00182.1_g00029.1, Sme2.5_00731.1_g00003.1, Sme2.5_05444.1_g00005.1, Sme2.5_00319.1_g00011.1, Sme2.5_13877.1_g00002.1, Sme2.5_02192.1_g00002.1, Sme2.5_03826.1_g00004.1, Sme2.5_01766.1_g00005.1, Sme2.5_01376.1_g00006.1, Sme2.5_00590.1_g00001.1, Sme2.5_00157.1_g00016.1, Sme2.5_03351.1_g00002.1, Sme2.5_17211.1_g00001.1, Sme2.5_12699.1_g00004.1, Sme2.5_02450.1_g00004.1, Sme2.5_02298.1_g00009.1,
Sme2.5_29132.1_g00002.1, Sme2.5_03226.1_g00007.1, Sme2.5_04022.1_g00003.1, Sme2.5_00026.1_g00026.1, Sme2.5_04736.1_g00003.1, Sme2.5_09901.1_g00003.1, Sme2.5_02198.1_g00007.1, Sme2.5_11359.1_g00004.1, Sme2.5_02225.1_g00002.1, Sme2.5_10207.1_g00001.1, Sme2.5_14938.1_g00001.1, Sme2.5_05574.1_g00005.1, Sme2.5_14953.1_g00004.1, Sme2.5_30528.1_g00001.1, Sme2.5_05656.1_g00003.1, Sme2.5_06684.1_g00002.1, Sme2.5_07463.1_g00005.1, Sme2.5_00789.1_g00021.1, Sme2.5_00497.1_g00005.1, Sme2.5_11037.1_g00001.1, Sme2.5_18847.1_g00002.1, Sme2.5_04735.1_g00002.1, Sme2.5_13443.1_g00001.1, Sme2.5_13376.1_g00001.1, Sme2.5_03678.1_g00016.1,
Sme2.5_00581.1_g00004.1, Sme2.5_02315.1_g00005.1, Sme2.5_08253.1_g00003.1, Sme2.5_01898.1_g00005.1, Sme2.5_03381.1_g00003.1, Sme2.5_22075.1_g00001.1, Sme2.5_05240.1_g00005.1, Sme2.5_02391.1_g00002.1, Sme2.5_17932.1_g00001.1, Sme2.5_03071.1_g00010.1, Sme2.5_10386.1_g00004.1, Sme2.5_02117.1_g00004.1, Sme2.5_01666.1_g00002.1, Sme2.5_03671.1_g00002.1, Sme2.5_02790.1_g00005.1, Sme2.5_02267.1_g00009.1, Sme2.5_09146.1_g00004.1, Sme2.5_01281.1_g00005.1, Sme2.5_00279.1_g00009.1, Sme2.5_25319.1_g00001.1, Sme2.5_16581.1_g00002.1, Sme2.5_07055.1_g00014.1, Sme2.5_07100.1_g00005.1, Sme2.5_11971.1_g00001.1, Sme2.5_12455.1_g00001.1,
Sme2.5_14131.1_g00001.1, Sme2.5_03611.1_g00003.1, Sme2.5_00071.1_g00015.1, Sme2.5_00264.1_g00008.1, Sme2.5_03870.1_g00002.1, Sme2.5_00862.1_g00011.1, Sme2.5_01513.1_g00005.1, Sme2.5_00010.1_g00031.1, Sme2.5_03147.1_g00002.1, Sme2.5_00068.1_g00033.1, Sme2.5_00058.1_g00016.1, Sme2.5_23056.1_g00001.1, Sme2.5_13886.1_g00001.1, Sme2.5_12245.1_g00001.1, Sme2.5_00094.1_g00002.1, Sme2.5_00748.1_g00015.1, Sme2.5_17853.1_g00001.1, Sme2.5_12174.1_g00002.1, Sme2.5_04734.1_g00001.1, Sme2.5_02311.1_g00005.1, Sme2.5_00813.1_g00006.1, Sme2.5_05975.1_g00003.1, Sme2.5_01040.1_g00010.1, Sme2.5_04732.1_g00004.1, Sme2.5_01981.1_g00015.1,
Sme2.5_00112.1_g00002.1, Sme2.5_00579.1_g00002.1, Sme2.5_08179.1_g00001.1, Sme2.5_01663.1_g00006.1, Sme2.5_02487.1_g00001.1, Sme2.5_00441.1_g00016.1, Sme2.5_12427.1_g00002.1, Sme2.5_05262.1_g00006.1, Sme2.5_00039.1_g00006.1, Sme2.5_09063.1_g00001.1, Sme2.5_01023.1_g00006.1, Sme2.5_01323.1_g00004.1, Sme2.5_07925.1_g00004.1, Sme2.5_04329.1_g00003.1, Sme2.5_00949.1_g00006.1, Sme2.5_00810.1_g00029.1, Sme2.5_08973.1_g00005.1, Sme2.5_23723.1_g00001.1, Sme2.5_03136.1_g00007.1, Sme2.5_00068.1_g00003.1, Sme2.5_04020.1_g00003.1, Sme2.5_08410.1_g00001.1, Sme2.5_03955.1_g00002.1, Sme2.5_28695.1_g00001.1, Sme2.5_16348.1_g00001.1,
Sme2.5_05946.1_g00004.1, Sme2.5_09954.1_g00002.1, Sme2.5_00588.1_g00006.1, Sme2.5_00441.1_g00015.1, Sme2.5_02328.1_g00005.1, Sme2.5_05618.1_g00001.1, Sme2.5_08713.1_g00006.1, Sme2.5_12915.1_g00002.1, Sme2.5_03884.1_g00003.1, Sme2.5_03999.1_g00005.1, Sme2.5_13874.1_g00002.1, Sme2.5_06530.1_g00007.1, Sme2.5_09659.1_g00001.1, Sme2.5_03455.1_g00003.1, Sme2.5_04306.1_g00006.1, Sme2.5_00714.1_g00012.1, Sme2.5_00108.1_g00015.1, Sme2.5_01142.1_g00003.1, Sme2.5_13386.1_g00001.1, Sme2.5_00499.1_g00021.1, Sme2.5_14593.1_g00001.1, Sme2.5_00359.1_g00003.1, Sme2.5_01066.1_g00007.1, Sme2.5_11715.1_g00001.1, Sme2.5_04663.1_g00001.1,
Sme2.5_00001.1_g00043.1, Sme2.5_02736.1_g00005.1, Sme2.5_00108.1_g00016.1, Sme2.5_12551.1_g00002.1, Sme2.5_08401.1_g00001.1, Sme2.5_00746.1_g00009.1, Sme2.5_11932.1_g00003.1, Sme2.5_00191.1_g00002.1, Sme2.5_07185.1_g00001.1, Sme2.5_01156.1_g00012.1, Sme2.5_27926.1_g00001.1, Sme2.5_03039.1_g00007.1, Sme2.5_03141.1_g00008.1, Sme2.5_03480.1_g00002.1, Sme2.5_02848.1_g00001.1, Sme2.5_12966.1_g00002.1, Sme2.5_00188.1_g00025.1, Sme2.5_00029.1_g00026.1, Sme2.5_00049.1_g00007.1, Sme2.5_01856.1_g00006.1, Sme2.5_00697.1_g00003.1, Sme2.5_00068.1_g00004.1, Sme2.5_06700.1_g00001.1, Sme2.5_00043.1_g00004.1, Sme2.5_08607.1_g00001.1,
Sme2.5_02398.1_g00009.1, Sme2.5_05368.1_g00004.1, Sme2.5_01808.1_g00006.1, Sme2.5_03557.1_g00001.1, Sme2.5_04873.1_g00003.1, Sme2.5_11213.1_g00002.1, Sme2.5_05040.1_g00001.1, Sme2.5_03645.1_g00002.1, Sme2.5_01490.1_g00008.1, Sme2.5_00280.1_g00001.1, Sme2.5_08958.1_g00001.1, Sme2.5_00230.1_g00008.1, Sme2.5_02398.1_g00004.1, Sme2.5_00321.1_g00019.1, Sme2.5_00423.1_g00017.1, Sme2.5_06607.1_g00001.1, Sme2.5_08264.1_g00001.1, Sme2.5_03855.1_g00001.1, Sme2.5_28973.1_g00001.1, Sme2.5_03877.1_g00007.1, Sme2.5_03157.1_g00004.1, Sme2.5_14127.1_g00001.1, Sme2.5_21048.1_g00001.1, Sme2.5_07741.1_g00004.1, Sme2.5_05185.1_g00003.1,
Sme2.5_12990.1_g00001.1, Sme2.5_01564.1_g00010.1, Sme2.5_00531.1_g00017.1, Sme2.5_00113.1_g00006.1, Sme2.5_02612.1_g00001.1, Sme2.5_05701.1_g00004.1, Sme2.5_02239.1_g00002.1, Sme2.5_00162.1_g00005.1, Sme2.5_06347.1_g00002.1, Sme2.5_00038.1_g00013.1, Sme2.5_02049.1_g00003.1, Sme2.5_00754.1_g00012.1, Sme2.5_00287.1_g00008.1, Sme2.5_00097.1_g00009.1, Sme2.5_08796.1_g00002.1, Sme2.5_00243.1_g00012.1, Sme2.5_00505.1_g00001.1, Sme2.5_08909.1_g00003.1, Sme2.5_02175.1_g00007.1, Sme2.5_00564.1_g00007.1, Sme2.5_00030.1_g00015.1, Sme2.5_13915.1_g00001.1, Sme2.5_20670.1_g00001.1, Sme2.5_22992.1_g00001.1, Sme2.5_06002.1_g00003.1,
Sme2.5_08132.1_g00003.1, Sme2.5_01469.1_g00005.1, Sme2.5_18338.1_g00003.1, Sme2.5_02368.1_g00005.1, Sme2.5_03668.1_g00005.1, Sme2.5_05785.1_g00003.1, Sme2.5_03071.1_g00007.1, Sme2.5_02663.1_g00002.1, Sme2.5_00215.1_g00001.1, Sme2.5_00116.1_g00005.1, Sme2.5_06234.1_g00002.1, Sme2.5_00182.1_g00023.1, Sme2.5_00014.1_g00016.1, Sme2.5_08730.1_g00003.1, Sme2.5_11202.1_g00001.1, Sme2.5_00944.1_g00003.1, Sme2.5_02561.1_g00004.1, Sme2.5_00893.1_g00012.1, Sme2.5_12245.1_g00002.1, Sme2.5_07100.1_g00004.1, Sme2.5_11911.1_g00002.1, Sme2.5_00549.1_g00010.1, Sme2.5_03262.1_g00001.1, Sme2.5_03432.1_g00007.1, Sme2.5_04527.1_g00003.1,
Sme2.5_05440.1_g00005.1, Sme2.5_00386.1_g00012.1, Sme2.5_00181.1_g00014.1, Sme2.5_06185.1_g00004.1, Sme2.5_00006.1_g00031.1, Sme2.5_01326.1_g00001.1, Sme2.5_00016.1_g00021.1, Sme2.5_00843.1_g00004.1, Sme2.5_05676.1_g00002.1, Sme2.5_00026.1_g00004.1, Sme2.5_01233.1_g00002.1, Sme2.5_00077.1_g00021.1, Sme2.5_10468.1_g00006.1, Sme2.5_00112.1_g00027.1, Sme2.5_00673.1_g00013.1, Sme2.5_00049.1_g00013.1, Sme2.5_10775.1_g00001.1, Sme2.5_00077.1_g00006.1, Sme2.5_09192.1_g00001.1, Sme2.5_15516.1_g00002.1, Sme2.5_00029.1_g00037.1, Sme2.5_09516.1_g00003.1, Sme2.5_09662.1_g00008.1, Sme2.5_03224.1_g00001.1, Sme2.5_01130.1_g00013.1,
Sme2.5_06202.1_g00003.1, Sme2.5_01914.1_g00008.1, Sme2.5_29132.1_g00001.1, Sme2.5_01916.1_g00003.1, Sme2.5_00043.1_g00009.1, Sme2.5_03047.1_g00005.1, Sme2.5_04781.1_g00013.1, Sme2.5_06407.1_g00006.1, Sme2.5_14501.1_g00002.1, Sme2.5_01931.1_g00006.1, Sme2.5_00275.1_g00004.1, Sme2.5_05481.1_g00002.1, Sme2.5_02720.1_g00003.1, Sme2.5_00096.1_g00002.1, Sme2.5_08532.1_g00001.1, Sme2.5_10924.1_g00001.1, Sme2.5_00555.1_g00008.1, Sme2.5_06470.1_g00001.1, Sme2.5_08831.1_g00002.1, Sme2.5_01904.1_g00005.1, Sme2.5_01535.1_g00014.1, Sme2.5_00049.1_g00008.1, Sme2.5_25019.1_g00001.1, Sme2.5_07117.1_g00003.1, Sme2.5_03412.1_g00002.1,
Sme2.5_04615.1_g00004.1, Sme2.5_14047.1_g00002.1, Sme2.5_11068.1_g00001.1, Sme2.5_04759.1_g00012.1, Sme2.5_17139.1_g00001.1, Sme2.5_03100.1_g00001.1, Sme2.5_09146.1_g00003.1, Sme2.5_22153.1_g00001.1, Sme2.5_00986.1_g00006.1, Sme2.5_02393.1_g00004.1, Sme2.5_24239.1_g00001.1, Sme2.5_04473.1_g00004.1, Sme2.5_02233.1_g00009.1, Sme2.5_10969.1_g00003.1, Sme2.5_01129.1_g00003.1, Sme2.5_08885.1_g00001.1, Sme2.5_04552.1_g00003.1, Sme2.5_01232.1_g00005.1, Sme2.5_10323.1_g00001.1, Sme2.5_06484.1_g00004.1, Sme2.5_08181.1_g00004.1, Sme2.5_02148.1_g00004.1, Sme2.5_00264.1_g00021.1, Sme2.5_24961.1_g00001.1, Sme2.5_00484.1_g00007.1,
Sme2.5_17749.1_g00001.1, Sme2.5_04204.1_g00007.1, Sme2.5_01463.1_g00023.1, Sme2.5_00209.1_g00018.1, Sme2.5_00017.1_g00027.1, Sme2.5_02699.1_g00007.1, Sme2.5_00061.1_g00001.1, Sme2.5_08058.1_g00006.1, Sme2.5_04442.1_g00006.1, Sme2.5_20668.1_g00001.1, Sme2.5_02386.1_g00003.1, Sme2.5_02876.1_g00009.1, Sme2.5_02465.1_g00008.1, Sme2.5_01524.1_g00007.1, Sme2.5_02946.1_g00003.1, Sme2.5_04292.1_g00006.1, Sme2.5_14068.1_g00001.1, Sme2.5_06345.1_g00002.1, Sme2.5_02642.1_g00007.1, Sme2.5_00547.1_g00014.1, Sme2.5_03271.1_g00002.1, Sme2.5_31741.1_g00001.1, Sme2.5_02377.1_g00009.1, Sme2.5_00968.1_g00010.1, Sme2.5_06715.1_g00003.1,
Sme2.5_00675.1_g00005.1, Sme2.5_02587.1_g00015.1, Sme2.5_01232.1_g00025.1, Sme2.5_28079.1_g00001.1, Sme2.5_01135.1_g00001.1, Sme2.5_00015.1_g00022.1, Sme2.5_01175.1_g00010.1, Sme2.5_17471.1_g00002.1, Sme2.5_00417.1_g00013.1, Sme2.5_16526.1_g00002.1, Sme2.5_03146.1_g00004.1, Sme2.5_00423.1_g00016.1, Sme2.5_00863.1_g00006.1, Sme2.5_01775.1_g00008.1, Sme2.5_06630.1_g00008.1, Sme2.5_04084.1_g00001.1, Sme2.5_10312.1_g00001.1, Sme2.5_03882.1_g00003.1, Sme2.5_00319.1_g00004.1, Sme2.5_20220.1_g00001.1, Sme2.5_02720.1_g00005.1, Sme2.5_09582.1_g00003.1, Sme2.5_01571.1_g00003.1, Sme2.5_00323.1_g00003.1, Sme2.5_08849.1_g00001.1,
Sme2.5_02333.1_g00001.1, Sme2.5_13156.1_g00003.1, Sme2.5_02030.1_g00007.1, Sme2.5_18338.1_g00004.1, Sme2.5_08713.1_g00007.1, Sme2.5_00046.1_g00011.1, Sme2.5_02907.1_g00006.1, Sme2.5_10820.1_g00001.1, Sme2.5_07134.1_g00001.1, Sme2.5_07802.1_g00001.1, Sme2.5_00899.1_g00007.1, Sme2.5_03071.1_g00006.1, Sme2.5_00286.1_g00015.1, Sme2.5_01134.1_g00001.1, Sme2.5_00008.1_g00029.1, Sme2.5_00543.1_g00011.1, Sme2.5_23307.1_g00001.1, Sme2.5_00250.1_g00017.1, Sme2.5_00104.1_g00001.1, Sme2.5_05627.1_g00002.1, Sme2.5_10268.1_g00001.1, Sme2.5_01544.1_g00003.1, Sme2.5_24245.1_g00002.1, Sme2.5_02561.1_g00009.1, Sme2.5_04333.1_g00006.1,
Sme2.5_02847.1_g00004.1, Sme2.5_01920.1_g00003.1, Sme2.5_00011.1_g00040.1, Sme2.5_00855.1_g00003.1, Sme2.5_05345.1_g00004.1, Sme2.5_11245.1_g00001.1, Sme2.5_00423.1_g00012.1, Sme2.5_00248.1_g00022.1, Sme2.5_02054.1_g00005.1, Sme2.5_01113.1_g00007.1, Sme2.5_01011.1_g00004.1, Sme2.5_03126.1_g00003.1, Sme2.5_24586.1_g00001.1, Sme2.5_03422.1_g00008.1, Sme2.5_15058.1_g00001.1, Sme2.5_01772.1_g00004.1, Sme2.5_04405.1_g00006.1, Sme2.5_03722.1_g00009.1, Sme2.5_06241.1_g00005.1, Sme2.5_01395.1_g00010.1, Sme2.5_04048.1_g00006.1, Sme2.5_00095.1_g00017.1, Sme2.5_07009.1_g00001.1, Sme2.5_00621.1_g00010.1, Sme2.5_00348.1_g00014.1,
Sme2.5_15808.1_g00001.1, Sme2.5_01766.1_g00006.1, Sme2.5_07484.1_g00003.1, Sme2.5_03768.1_g00006.1, Sme2.5_00269.1_g00012.1, Sme2.5_00010.1_g00030.1, Sme2.5_02734.1_g00001.1, Sme2.5_20949.1_g00001.1, Sme2.5_01530.1_g00012.1, Sme2.5_06553.1_g00002.1, Sme2.5_01363.1_g00005.1, Sme2.5_00190.1_g00009.1, Sme2.5_00085.1_g00041.1, Sme2.5_01509.1_g00005.1, Sme2.5_04120.1_g00002.1, Sme2.5_01873.1_g00011.1, Sme2.5_02891.1_g00003.1, Sme2.5_09898.1_g00002.1, Sme2.5_01829.1_g00005.1, Sme2.5_09027.1_g00001.1, Sme2.5_33418.1_g00001.1, Sme2.5_09222.1_g00005.1, Sme2.5_03145.1_g00003.1, Sme2.5_00295.1_g00004.1, Sme2.5_13899.1_g00001.1,
Sme2.5_00011.1_g00017.1, Sme2.5_02319.1_g00007.1, Sme2.5_01187.1_g00011.1, Sme2.5_09484.1_g00005.1, Sme2.5_06951.1_g00001.1, Sme2.5_01872.1_g00004.1, Sme2.5_11335.1_g00001.1, Sme2.5_27518.1_g00001.1, Sme2.5_11053.1_g00002.1, Sme2.5_00410.1_g00004.1, Sme2.5_02980.1_g00006.1, Sme2.5_10564.1_g00003.1, Sme2.5_02081.1_g00013.1, Sme2.5_02771.1_g00009.1, Sme2.5_02539.1_g00002.1, Sme2.5_03694.1_g00005.1

Regulon: Sme2.5_00837.1_g00012.1 targets
